# Protein biosynthesis > ribosome biogenesis > large ribosomal subunit (LSU) > LSU processome > pre-60S ribosomal subunit nuclear assembly > PES-BOP1-WDR12 (PeBoW) complex > component PES

Organism: Helianthus annuus
Source: MapMan bin assignment (PLAZA 5.0)

Genes assigned to this bin (2):
- HanXRQChr04g0114031
- HanXRQChr14g0462651

Identifier: 17.1.2.2.1.10.1
Parent bin: Protein biosynthesis > ribosome biogenesis > large ribosomal subunit (LSU) > LSU processome > pre-60S ribosomal subunit nuclear assembly > PES-BOP1-WDR12 (PeBoW) complex
